Organism: Arabidopsis halleri
Source: PlantRegMap
Method: promoter motif matches that lie in conserved elements or pass the FunTFBS conservation filter

Targets with a functional binding site (FunTFBS) (11):
Araha.10976s0003, Araha.11551s0018, Araha.18617s0003, Araha.19449s0004, Araha.20309s0001, Araha.23444s0015, Araha.23785s0001, Araha.3093s0025, Araha.4197s0005, Araha.5667s0005, Araha.5811s0001

Targets with a motif in a conserved element (112):
Araha.0128s0002, Araha.0138s0028, Araha.0299s0003, Araha.0439s0004, Araha.0650s0018, Araha.0665s0003, Araha.0792s0002, Araha.0930s0002, Araha.0944s0001, Araha.10347s0003, Araha.10415s0005, Araha.10789s0005, Araha.10862s0007, Araha.10973s0005, Araha.10973s0006, Araha.11325s0004, Araha.1138s0013, Araha.1138s0025, Araha.1138s0033, Araha.11492s0004, Araha.1159s0013, Araha.1212s0007, Araha.12376s0003, Araha.1298s0010, Araha.13048s0006,
Araha.13406s0003, Araha.13437s0006, Araha.13527s0001, Araha.14387s0009, Araha.15345s0003, Araha.1545s0016, Araha.15521s0002, Araha.15521s0007, Araha.15627s0003, Araha.1615s0016, Araha.16220s0005, Araha.16250s0005, Araha.16269s0001, Araha.17178s0007, Araha.17959s0002, Araha.1853s0006, Araha.19157s0007, Araha.19888s0005, Araha.1988s0006, Araha.19926s0003, Araha.19997s0004, Araha.2050s0001, Araha.2138s0004, Araha.21478s0009, Araha.21615s0002,
Araha.21617s0005, Araha.2310s0010, Araha.24130s0005, Araha.2452s0001, Araha.2471s0017, Araha.2541s0015, Araha.25486s0003, Araha.26225s0003, Araha.2637s0016, Araha.2660s0011, Araha.2716s0007, Araha.27704s0005, Araha.28836s0001, Araha.29531s0004, Araha.29924s0001, Araha.3034s0043, Araha.3091s0008, Araha.32009s0001, Araha.33702s0009, Araha.35300s0001, Araha.3550s0002, Araha.3642s0003, Araha.37234s0002, Araha.3761s0001, Araha.3868s0019,
Araha.4300s0004, Araha.4507s0002, Araha.4538s0008, Araha.45412s0004, Araha.4706s0009, Araha.4706s0043, Araha.4822s0004, Araha.5002s0001, Araha.5144s0009, Araha.5264s0003, Araha.5318s0001, Araha.5534s0002, Araha.5667s0006, Araha.6196s0003, Araha.6605s0004, Araha.7206s0008, Araha.7369s0008, Araha.7406s0017, Araha.7647s0006, Araha.7691s0001, Araha.7837s0020, Araha.7962s0004, Araha.8306s0010, Araha.8378s0011, Araha.8409s0010,
Araha.8671s0010, Araha.8818s0004, Araha.8819s0025, Araha.8855s0009, Araha.9062s0005, Araha.9570s0009, Araha.9570s0012, Araha.9589s0003, Araha.9637s0003, Araha.9757s0001, Araha.9764s0007, Araha.9776s0005

Regulon: Araha.4168s0011 targets
